Molybdopterin biosynthesis in Jacana jacana

Class: Cofactor biosynthesis. Proteins placed by automatic annotation (unreviewed entries).

Other members. Genes: Mocs1_0 (JACJAC_R11751, A0A7L2YHZ8), Mocs2_1 (JACJAC_R14328, A0A7L2YI96)
